# Fatty acid biosynthesis - Polynucleobacter sp. SHI2
KEGG pathway poly00061
Organism: Polynucleobacter sp. SHI2 (Prokaryotes > Bacteria > Betaproteobacteria > Polynucleobacter)
Projected from a reference pathway through KEGG orthologs, so not all of it need apply to this organism.
Class: Metabolism > Lipid metabolism

Fatty acid biosynthesis, elongation (module M00083, complete in this genome)
(1) Acetyl-[acyl-carrier protein] + Malonyl-[acyl-carrier protein] => Acetoacetyl-[acp]. Acetyl-[acyl-carrier protein] + Malonyl-[acyl-carrier protein] <=> Acetoacetyl-[acp] + CO2 + Acyl-carrier protein (R04355, EC 2.3.1.179). Catalysed by 3-oxoacyl-[acyl-carrier-protein] synthase II: fabF (PSHI2_14410).
(2) Acetoacetyl-[acp] <=> (3R)-3-Hydroxybutanoyl-[acyl-carrier protein]. (3R)-3-Hydroxybutanoyl-[acyl-carrier protein] + NADP+ <=> Acetoacetyl-[acp] + NADPH + H+ (R04533, EC 1.1.1.100). Catalysed by 3-oxoacyl-[acyl-carrier protein] reductase: PSHI2_02790, PSHI2_06290, PSHI2_10950, fabG (PSHI2_14430).
(3) (3R)-3-Hydroxybutanoyl-[acyl-carrier protein] <=> But-2-enoyl-[acyl-carrier protein]. (3R)-3-Hydroxybutanoyl-[acyl-carrier protein] <=> But-2-enoyl-[acyl-carrier protein] + H2O (R04428, EC 4.2.1.59). Catalysed by 3-hydroxyacyl-[acyl-carrier-protein] dehydratase: fabZ (PSHI2_12420).
(4) But-2-enoyl-[acyl-carrier protein] <=> Butyryl-[acp]. Butyryl-[acp] + NAD+ <=> But-2-enoyl-[acyl-carrier protein] + NADH + H+ (R04429, EC 1.3.1.9). Catalysed by enoyl-[acyl-carrier protein] reductase I: fabI (PSHI2_13690), PSHI2_16640. Alternatively: Butyryl-[acp] + NADP+ <=> But-2-enoyl-[acyl-carrier protein] + NADPH + H+ (R04430, EC 1.3.1.10). Catalysed by enoyl-[acyl-carrier protein] reductase I: fabI, PSHI2_16640.
(5) Butyryl-[acp] + Malonyl-[acyl-carrier protein] => 3-Oxohexanoyl-[acp]. Butyryl-[acp] + Malonyl-[acyl-carrier protein] <=> 3-Oxohexanoyl-[acp] + CO2 + Acyl-carrier protein (R04952, EC 2.3.1.179). Catalysed by 3-oxoacyl-[acyl-carrier-protein] synthase II: fabF.
(6) 3-Oxohexanoyl-[acp] <=> (3R)-3-Hydroxyhexanoyl-[acyl-carrier protein]. (3R)-3-Hydroxyhexanoyl-[acyl-carrier protein] + NADP+ <=> 3-Oxohexanoyl-[acp] + NADPH + H+ (R04953, EC 1.1.1.100). Catalysed by 3-oxoacyl-[acyl-carrier protein] reductase: PSHI2_02790, PSHI2_06290, PSHI2_10950, fabG.
(7) (3R)-3-Hydroxyhexanoyl-[acyl-carrier protein] <=> trans-Hex-2-enoyl-[acp]. (3R)-3-Hydroxyhexanoyl-[acyl-carrier protein] <=> trans-Hex-2-enoyl-[acp] + H2O (R04954, EC 4.2.1.59). Catalysed by 3-hydroxyacyl-[acyl-carrier-protein] dehydratase: fabZ.
(8) trans-Hex-2-enoyl-[acp] <=> Hexanoyl-[acp]. Hexanoyl-[acp] + NAD+ <=> trans-Hex-2-enoyl-[acp] + NADH + H+ (R04955, EC 1.3.1.9). Catalysed by enoyl-[acyl-carrier protein] reductase I: fabI, PSHI2_16640. Alternatively: Hexanoyl-[acp] + NADP+ <=> trans-Hex-2-enoyl-[acp] + NADPH + H+ (R04956, EC 1.3.1.10). Catalysed by enoyl-[acyl-carrier protein] reductase I: fabI, PSHI2_16640.
(9) Hexanoyl-[acp] + Malonyl-[acyl-carrier protein] => 3-Oxooctanoyl-[acp]. Hexanoyl-[acp] + Malonyl-[acyl-carrier protein] <=> 3-Oxooctanoyl-[acp] + CO2 + Acyl-carrier protein (R04957, EC 2.3.1.179). Catalysed by 3-oxoacyl-[acyl-carrier-protein] synthase II: fabF.
(10) 3-Oxooctanoyl-[acp] <=> (3R)-3-Hydroxyoctanoyl-[acyl-carrier protein]. (3R)-3-Hydroxyoctanoyl-[acyl-carrier protein] + NADP+ <=> 3-Oxooctanoyl-[acp] + NADPH + H+ (R04536, EC 1.1.1.100). Catalysed by 3-oxoacyl-[acyl-carrier protein] reductase: PSHI2_02790, PSHI2_06290, PSHI2_10950, fabG.
(11) (3R)-3-Hydroxyoctanoyl-[acyl-carrier protein] <=> trans-Oct-2-enoyl-[acp]. (3R)-3-Hydroxyoctanoyl-[acyl-carrier protein] <=> trans-Oct-2-enoyl-[acp] + H2O (R04537, EC 4.2.1.59). Catalysed by 3-hydroxyacyl-[acyl-carrier-protein] dehydratase: fabZ.
(12) trans-Oct-2-enoyl-[acp] <=> Octanoyl-[acp]. Octanoyl-[acp] + NAD+ <=> trans-Oct-2-enoyl-[acp] + NADH + H+ (R04958, EC 1.3.1.9). Catalysed by enoyl-[acyl-carrier protein] reductase I: fabI, PSHI2_16640. Alternatively: Octanoyl-[acp] + NADP+ <=> trans-Oct-2-enoyl-[acp] + NADPH + H+ (R04959, EC 1.3.1.10). Catalysed by enoyl-[acyl-carrier protein] reductase I: fabI, PSHI2_16640.
(13) Octanoyl-[acp] + Malonyl-[acyl-carrier protein] => 3-Oxodecanoyl-[acp]. Octanoyl-[acp] + Malonyl-[acyl-carrier protein] <=> 3-Oxodecanoyl-[acp] + CO2 + Acyl-carrier protein (R04960, EC 2.3.1.179). Catalysed by 3-oxoacyl-[acyl-carrier-protein] synthase II: fabF.
(14) 3-Oxodecanoyl-[acp] <=> (3R)-3-Hydroxydecanoyl-[acyl-carrier protein]. (3R)-3-Hydroxydecanoyl-[acyl-carrier protein] + NADP+ <=> 3-Oxodecanoyl-[acp] + NADPH (R04534, EC 1.1.1.100). Catalysed by 3-oxoacyl-[acyl-carrier protein] reductase: PSHI2_02790, PSHI2_06290, PSHI2_10950, fabG.
(15) (3R)-3-Hydroxydecanoyl-[acyl-carrier protein] <=> trans-Dec-2-enoyl-[acp]. (3R)-3-Hydroxydecanoyl-[acyl-carrier protein] <=> trans-Dec-2-enoyl-[acp] + H2O (R04535, EC 4.2.1.59). Catalysed by 3-hydroxyacyl-[acyl-carrier-protein] dehydratase: fabZ.
(16) trans-Dec-2-enoyl-[acp] <=> Decanoyl-[acp]. Decanoyl-[acp] + NAD+ <=> trans-Dec-2-enoyl-[acp] + NADH + H+ (R04961, EC 1.3.1.9). Catalysed by enoyl-[acyl-carrier protein] reductase I: fabI, PSHI2_16640. Alternatively: Decanoyl-[acp] + NADP+ <=> trans-Dec-2-enoyl-[acp] + NADPH + H+ (R04962, EC 1.3.1.10). Catalysed by enoyl-[acyl-carrier protein] reductase I: fabI, PSHI2_16640.
(17) Decanoyl-[acp] + Malonyl-[acyl-carrier protein] => 3-Oxododecanoyl-[acp]. Decanoyl-[acp] + Malonyl-[acyl-carrier protein] <=> 3-Oxododecanoyl-[acp] + CO2 + Acyl-carrier protein (R04963, EC 2.3.1.179). Catalysed by 3-oxoacyl-[acyl-carrier-protein] synthase II: fabF.
(18) 3-Oxododecanoyl-[acp] <=> (3R)-3-Hydroxydodecanoyl-[acyl-carrier protein]. (3R)-3-Hydroxydodecanoyl-[acyl-carrier protein] + NADP+ <=> 3-Oxododecanoyl-[acp] + NADPH + H+ (R04964, EC 1.1.1.100). Catalysed by 3-oxoacyl-[acyl-carrier protein] reductase: PSHI2_02790, PSHI2_06290, PSHI2_10950, fabG.
(19) (3R)-3-Hydroxydodecanoyl-[acyl-carrier protein] <=> trans-Dodec-2-enoyl-[acp]. (3R)-3-Hydroxydodecanoyl-[acyl-carrier protein] <=> trans-Dodec-2-enoyl-[acp] + H2O (R04965, EC 4.2.1.59). Catalysed by 3-hydroxyacyl-[acyl-carrier-protein] dehydratase: fabZ.
(20) trans-Dodec-2-enoyl-[acp] <=> Dodecanoyl-[acyl-carrier protein]. Dodecanoyl-[acyl-carrier protein] + NAD+ <=> trans-Dodec-2-enoyl-[acp] + NADH + H+ (R04724, EC 1.3.1.9). Catalysed by enoyl-[acyl-carrier protein] reductase I: fabI, PSHI2_16640. Alternatively: Dodecanoyl-[acyl-carrier protein] + NADP+ <=> trans-Dodec-2-enoyl-[acp] + NADPH + H+ (R04725, EC 1.3.1.10). Catalysed by enoyl-[acyl-carrier protein] reductase I: fabI, PSHI2_16640.
(21) Dodecanoyl-[acyl-carrier protein] + Malonyl-[acyl-carrier protein] => 3-Oxotetradecanoyl-[acp]. Dodecanoyl-[acyl-carrier protein] + Malonyl-[acyl-carrier protein] <=> 3-Oxotetradecanoyl-[acp] + CO2 + Acyl-carrier protein (R04726, EC 2.3.1.179). Catalysed by 3-oxoacyl-[acyl-carrier-protein] synthase II: fabF.
(22) 3-Oxotetradecanoyl-[acp] <=> (3R)-3-Hydroxytetradecanoyl-[acyl-carrier protein]. (3R)-3-Hydroxytetradecanoyl-[acyl-carrier protein] + NADP+ <=> 3-Oxotetradecanoyl-[acp] + NADPH + H+ (R04566, EC 1.1.1.100). Catalysed by 3-oxoacyl-[acyl-carrier protein] reductase: PSHI2_02790, PSHI2_06290, PSHI2_10950, fabG.
(23) (3R)-3-Hydroxytetradecanoyl-[acyl-carrier protein] <=> trans-Tetradec-2-enoyl-[acp]. (3R)-3-Hydroxytetradecanoyl-[acyl-carrier protein] <=> trans-Tetradec-2-enoyl-[acp] + H2O (R04568, EC 4.2.1.59). Catalysed by 3-hydroxyacyl-[acyl-carrier-protein] dehydratase: fabZ.
(24) trans-Tetradec-2-enoyl-[acp] <=> Tetradecanoyl-[acp]. Tetradecanoyl-[acp] + NAD+ <=> trans-Tetradec-2-enoyl-[acp] + NADH + H+ (R04966, EC 1.3.1.9). Catalysed by enoyl-[acyl-carrier protein] reductase I: fabI, PSHI2_16640. Alternatively: Tetradecanoyl-[acp] + NADP+ <=> trans-Tetradec-2-enoyl-[acp] + NADPH + H+ (R04967, EC 1.3.1.10). Catalysed by enoyl-[acyl-carrier protein] reductase I: fabI, PSHI2_16640.
(25) Tetradecanoyl-[acp] + Malonyl-[acyl-carrier protein] => 3-Oxohexadecanoyl-[acp]. Tetradecanoyl-[acp] + Malonyl-[acyl-carrier protein] <=> 3-Oxohexadecanoyl-[acp] + CO2 + Acyl-carrier protein (R04968, EC 2.3.1.179). Catalysed by 3-oxoacyl-[acyl-carrier-protein] synthase II: fabF.
(26) 3-Oxohexadecanoyl-[acp] <=> (3R)-3-Hydroxypalmitoyl-[acyl-carrier protein]. (3R)-3-Hydroxypalmitoyl-[acyl-carrier protein] + NADP+ <=> 3-Oxohexadecanoyl-[acp] + NADPH + H+ (R04543, EC 1.1.1.100). Catalysed by 3-oxoacyl-[acyl-carrier protein] reductase: PSHI2_02790, PSHI2_06290, PSHI2_10950, fabG.
(27) (3R)-3-Hydroxypalmitoyl-[acyl-carrier protein] <=> trans-Hexadec-2-enoyl-[acp]. (3R)-3-Hydroxypalmitoyl-[acyl-carrier protein] <=> trans-Hexadec-2-enoyl-[acp] + H2O (R04544, EC 4.2.1.59). Catalysed by 3-hydroxyacyl-[acyl-carrier-protein] dehydratase: fabZ.
(28) trans-Hexadec-2-enoyl-[acp] <=> Hexadecanoyl-[acp]. Hexadecanoyl-[acp] + NAD+ <=> trans-Hexadec-2-enoyl-[acp] + NADH + H+ (R04969, EC 1.3.1.9). Catalysed by enoyl-[acyl-carrier protein] reductase I: fabI, PSHI2_16640. Alternatively: Hexadecanoyl-[acp] + NADP+ <=> trans-Hexadec-2-enoyl-[acp] + NADPH + H+ (R04970, EC 1.3.1.10). Catalysed by enoyl-[acyl-carrier protein] reductase I: fabI, PSHI2_16640.

Fatty acid biosynthesis, initiation (module M00082, complete in this genome)
(1) Acetyl-CoA <=> Malonyl-CoA. ATP + Acetyl-CoA + HCO3- <=> ADP + Orthophosphate + Malonyl-CoA (R00742, EC 6.4.1.2). Catalysed by acetyl-CoA carboxylase, biotin carboxylase subunit: accC (PSHI2_02240); acetyl-CoA carboxylase carboxyl transferase subunit alpha: accA (PSHI2_16050); acetyl-CoA carboxylase carboxyl transferase subunit beta: accD (PSHI2_12730); acetyl-CoA carboxylase biotin carboxyl carrier protein: accB (PSHI2_02250).
(2) Malonyl-CoA => Malonyl-[acyl-carrier protein]. Malonyl-CoA + Acyl-carrier protein <=> CoA + Malonyl-[acyl-carrier protein] (R01626, EC 2.3.1.39). Catalysed by [acyl-carrier-protein] S-malonyltransferase: fabD-1 (PSHI2_14440).
(3) From the substrate of step 1: Acetyl-CoA => Acetyl-[acyl-carrier protein]. Reaction R01624. No gene is listed for this step.
(4) Acetyl-[acyl-carrier protein] + Malonyl-[acyl-carrier protein] => Acetoacetyl-[acp]. Reaction R04355 (fabF), as in step 1 of module M00083.
- Alternative to steps 3-4: Acetyl-CoA + Malonyl-[acyl-carrier protein] => Acetoacetyl-[acp]. Acetyl-CoA + Malonyl-[acyl-carrier protein] <=> Acetoacetyl-[acp] + CoA + CO2 (R10707, EC 2.3.1.180). Catalysed by 3-oxoacyl-[acyl-carrier-protein] synthase III: fabH (PSHI2_14450).

Further reactions
- Hexadecanoic acid => Palmitoyl-CoA. ATP + Hexadecanoic acid + CoA <=> AMP + Palmitoyl-CoA + Diphosphate (R01280, EC 6.2.1.3). Catalysed by long-chain-fatty-acid---CoA ligase: fadD (PSHI2_16340).
- Acyl-[acyl-carrier protein] + Malonyl-[acyl-carrier protein] => 3-Oxoacyl-[acyl-carrier protein]. Acyl-[acyl-carrier protein] + Malonyl-[acyl-carrier protein] <=> 3-Oxoacyl-[acyl-carrier protein] + CO2 + Acyl-carrier protein (R02768, EC 2.3.1.179). Catalysed by 3-oxoacyl-[acyl-carrier-protein] synthase II: fabF.
- 3-Oxoacyl-[acyl-carrier protein] <=> (3R)-3-Hydroxyacyl-[acyl-carrier protein]. (3R)-3-Hydroxyacyl-[acyl-carrier protein] + NADP+ <=> 3-Oxoacyl-[acyl-carrier protein] + NADPH + H+ (R02767, EC 1.1.1.100). Catalysed by 3-oxoacyl-[acyl-carrier protein] reductase: PSHI2_02790, PSHI2_06290, PSHI2_10950, fabG.
- (3R)-3-Hydroxyacyl-[acyl-carrier protein] <=> trans-2,3-Dehydroacyl-[acyl-carrier protein]. (3R)-3-Hydroxyacyl-[acyl-carrier protein] <=> trans-2,3-Dehydroacyl-[acyl-carrier protein] + H2O (R10208, EC 4.2.1.59). Catalysed by 3-hydroxyacyl-[acyl-carrier-protein] dehydratase: fabZ.
- trans-2,3-Dehydroacyl-[acyl-carrier protein] <=> Acyl-[acyl-carrier protein]. Acyl-[acyl-carrier protein] + NAD+ <=> trans-2,3-Dehydroacyl-[acyl-carrier protein] + NADH + H+ (R01403, EC 1.3.1.9). Catalysed by enoyl-[acyl-carrier protein] reductase I: fabI, PSHI2_16640.
- trans-2,3-Dehydroacyl-[acyl-carrier protein] <=> Acyl-[acyl-carrier protein]. Acyl-[acyl-carrier protein] + NADP+ <=> trans-2,3-Dehydroacyl-[acyl-carrier protein] + NADPH + H+ (R01404, EC 1.3.1.10). Catalysed by enoyl-[acyl-carrier protein] reductase I: fabI, PSHI2_16640.
- Hexadecanoyl-[acp] + Malonyl-[acyl-carrier protein] => 3-Oxostearoyl-[acp]. Hexadecanoyl-[acp] + Malonyl-[acyl-carrier protein] <=> 3-Oxostearoyl-[acp] + Acyl-carrier protein + CO2 (R07762, EC 2.3.1.179). Catalysed by 3-oxoacyl-[acyl-carrier-protein] synthase II: fabF.
- 3-Oxostearoyl-[acp] <=> (3R)-3-Hydroxyoctadecanoyl-[acyl-carrier protein]. 3-Oxostearoyl-[acp] + NADPH + H+ <=> (3R)-3-Hydroxyoctadecanoyl-[acyl-carrier protein] + NADP+ (R07763, EC 1.1.1.100). Catalysed by 3-oxoacyl-[acyl-carrier protein] reductase: PSHI2_02790, PSHI2_06290, PSHI2_10950, fabG.
- (3R)-3-Hydroxyoctadecanoyl-[acyl-carrier protein] <=> (2E)-Octadecenoyl-[acp]. (3R)-3-Hydroxyoctadecanoyl-[acyl-carrier protein] <=> (2E)-Octadecenoyl-[acp] + H2O (R07764, EC 2.3.1.-, 4.2.1.-). Catalysed by 3-hydroxyacyl-[acyl-carrier-protein] dehydratase: fabZ.
- (2E)-Octadecenoyl-[acp] <=> Octadecanoyl-[acyl-carrier protein]. (2E)-Octadecenoyl-[acp] + NADH + H+ <=> Octadecanoyl-[acyl-carrier protein] + NAD+ (R07765, EC 1.3.1.9). Catalysed by enoyl-[acyl-carrier protein] reductase I: fabI, PSHI2_16640.
- Long-chain fatty acid => Long-chain acyl-CoA. ATP + Long-chain fatty acid + CoA <=> AMP + Diphosphate + Long-chain acyl-CoA (R00390, EC 6.2.1.3). Catalysed by long-chain-fatty-acid---CoA ligase: fadD.

Modules complete in this genome
- beta-Oxidation, acyl-CoA synthesis (M00086)
- Fatty acid biosynthesis, initiation (M00082)
- Fatty acid biosynthesis, elongation (M00083)
